superpathway of acetyl-CoA biosynthesis

Organism: Amaranthus hypochondriacus
Source: AhypochondriacusCyc enzyme list, placed on PMN pathways by enzyme name (computationally predicted pathway/genome database)

Identifier: PWY-5173
Pathway class: Acetyl-CoA Biosynthesis
Sub-pathways: acetyl-CoA biosynthesis III (from citrate); pyruvate decarboxylation to acetyl CoA
Linked pathways: pyruvate -> Calvin-Benson-Bassham cycle -> glycolysis IV (plant cytosol)
Evidence in the reference record: curator inference

Summary (from the reference record of this pathway):
Acetyl-CoA is a central metabolite that plays important roles in many aspects of metabolism. In plant cells, there are at least four distinct acetyl-CoA pools in different subcellular compartments, the cytosol, the mitochondrion, the plastid, and the microbody. Each pool is used in the biosynthesis of distinct metabolites in the corresponding subcellular location. The cytosolic acetyl-CoAs are substrates for the synthesis of many secondary metabolites including flavonoids and terpenoids, and very long chain fatty acids which are themselves substrates for storage lipids and cuticle waxes. The mitochondrial acetyl-CoAs feed into the TCA cycle for the generation of energy and reducing power. The plastid acetyl-CoAs serve as precursors of de novo fatty acid biosynthesis. In the glyoxysome, acetyl-CoAs generated from the breakdown of storage lipids are converted to carbohydrates via the glyoxylate cycle and gluconeogenesis. Research advances in the recent years have addressed questions concerning where the individual acetyl-CoA pools are made from, especially for the mitochondrial, plastid and cytosolic pools. In the mitochondrion and plastid, acetyl-CoA is derived from pyruvate by pyruvate dehydrogenase complex composed of three enzyme activities, pyruvate dehydrogenase, dihydrolipoyl acetyltransferase, and dihydrolipoyl dehydrogenase. Pyruvate is generated from glycolysis in the cytosol which then enters the mitochondrion. In the plastid, pyruvate is generated from the Calvin cycle. Plants have two forms of pyruvate dehydrogenase complex, one in the plastid and the other in the mitochondrion. The two complexes differ in many aspects of enzyme characteristics and regulations. In the cytosol, acetyl-CoA is generated from citrate, which itself is derived from the TCA cycle and exported out of the mitochondrion. The conversion of citrate to acetyl-CoA is catalyzed by citrate-ATP lyase. This enzyme activity has only been detected in plants and vertebrates.

Reaction steps:
[acetyl-CoA biosynthesis III (from citrate)]
1. citrate + coenzyme A + ATP => oxaloacetate + acetyl-CoA + phosphate + ADP (EC 2.3.3.8; ATP-CITRATE-PRO-S--LYASE-RXN)
   enzyme: ATP-citrate synthase, encoded by AH004798, AH011793, AH019845, AH004437
[pyruvate decarboxylation to acetyl CoA]
2. coenzyme A + a [pyruvate dehydrogenase E2 protein] N6-S-acetyldihydrolipoyl-L-lysine => acetyl-CoA + a [pyruvate dehydrogenase E2 protein] N6-dihydrolipoyl-L-lysine (EC 2.3.1.12; RXN0-1133)
   enzyme: lipoate acetyltransferase, encoded by AH005402, AH009168, AH008508, AH009387
   follows step 4
3. a [pyruvate dehydrogenase E2 protein] N6-dihydrolipoyl-L-lysine + NAD+ => a [pyruvate dehydrogenase E2 protein] N6-lipoyl-L-lysine + NADH + H+ (EC 1.8.1.4; RXN0-1132)
   enzyme: dihydrolipoamide dehydrogenase, encoded by AH011799, AH011802, AH007109
4. pyruvate + a [pyruvate dehydrogenase E2 protein] N6-lipoyl-L-lysine + H+ => a [pyruvate dehydrogenase E2 protein] N6-S-acetyldihydrolipoyl-L-lysine + CO2 (EC 1.2.4.1; RXN0-1134)
   enzyme: pyruvate:[dihydrolipoyllysine-residue acetyltransferase]-lipoyllysine 2-oxidoreductase, encoded by AH004652, AH004574, AH014610, AH017362, AH004695, AH009486, AH002964

Genes (18): AH004798, AH011793, AH019845, AH004437, AH005402, AH009168, AH008508, AH009387, AH011799, AH011802, AH007109, AH004652, AH004574, AH014610, AH017362, AH004695, AH009486, AH002964
